CTP biosynthesis via de novo pathway in Streptomyces carminius

Class: Pyrimidine metabolism. Proteins placed by automatic annotation (unreviewed entries).

Sub-pathway: UDP from UMP (UMPK route)
Step 1 of 1: UMP kinase (EC 2.7.4.22). Genes: pyrH (CUT44_05760, A0A2M8M4Z7)
  UMP + ATP = UDP + ADP [RHEA:24400]

Sub-pathway: CTP from UDP
Step 2 of 2: CTP synthase (glutamine hydrolyzing) (EC 6.3.4.2). Genes: pyrG (CUT44_24430, A0A2M8LSC3)
  UTP + L-glutamine + ATP + H2O = CTP + L-glutamate + ADP + phosphate + 2 H(+) [RHEA:26426]
  L-glutamine + H2O = L-glutamate + NH4(+) [RHEA:15889]
  UTP + NH4(+) + ATP = CTP + ADP + phosphate + 2 H(+) [RHEA:16597]
